Organism: Acinetobacter boissieri. Proteins placed by automatic annotation (unreviewed entries).

Sub-pathway: IMP from 5-formamido-1-(5-phospho-D-ribosyl)imidazole-4-carboxamide
Step 1 of 1: IMP cyclohydrolase (EC 3.5.4.10); phosphoribosylaminoimidazolecarboxamide formyltransferase (EC 2.1.2.3). Genes: purH (SAMN05421733_108102, A0A1G6IF96)
  IMP + H2O = 5-formamido-1-(5-phospho-D-ribosyl)imidazole-4-carboxamide [RHEA:18445]
  (6R)-10-formyltetrahydrofolate + 5-amino-1-(5-phospho-beta-D-ribosyl)imidazole-4-carboxamide = 5-formamido-1-(5-phospho-D-ribosyl)imidazole-4-carboxamide + (6S)-5,6,7,8-tetrahydrofolate [RHEA:22192]

Sub-pathway: N(1)-(5-phospho-D-ribosyl)glycinamide from 5-phospho-alpha-D-ribose 1-diphosphate
Step 1 of 2: amidophosphoribosyltransferase (EC 2.4.2.14). Genes: purF (SAMN05421733_102219, A0A1G6GWA4)
  5-phospho-beta-D-ribosylamine + L-glutamate + diphosphate = 5-phospho-alpha-D-ribose 1-diphosphate + L-glutamine + H2O [RHEA:14905]
Step 2 of 2: phosphoribosylamine--glycine ligase (EC 6.3.4.13). Genes: purD (SAMN05421733_108103, A0A1G6IFK6)
  5-phospho-beta-D-ribosylamine + glycine + ATP = N(1)-(5-phospho-beta-D-ribosyl)glycinamide + ADP + phosphate + H(+) [RHEA:17453]

Sub-pathway: N(2)-formyl-N(1)-(5-phospho-D-ribosyl)glycinamide from N(1)-(5-phospho-D-ribosyl)glycinamide (10-formyl THF route)
Step 1 of 1: phosphoribosylglycinamide formyltransferase 1 (EC 2.1.2.2). Genes: purN (SAMN05421733_102148, A0A1G6GSC9)
  N(1)-(5-phospho-beta-D-ribosyl)glycinamide + (6R)-10-formyltetrahydrofolate = N(2)-formyl-N(1)-(5-phospho-beta-D-ribosyl)glycinamide + (6S)-5,6,7,8-tetrahydrofolate + H(+) [RHEA:15053]

Sub-pathway: N(2)-formyl-N(1)-(5-phospho-D-ribosyl)glycinamide from N(1)-(5-phospho-D-ribosyl)glycinamide (formate route)
Step 1 of 1: phosphoribosylglycinamide formyltransferase 2 (EC 6.3.1.21). Genes: purT (SAMN05421733_10373, A0A1G6GZT5)
  N(1)-(5-phospho-beta-D-ribosyl)glycinamide + formate + ATP = N(2)-formyl-N(1)-(5-phospho-beta-D-ribosyl)glycinamide + ADP + phosphate + H(+) [RHEA:24829]

Sub-pathway: 5-amino-1-(5-phospho-D-ribosyl)imidazole from N(2)-formyl-N(1)-(5-phospho-D-ribosyl)glycinamide
Step 1 of 2: phosphoribosylformylglycinamidine synthase (EC 6.3.5.3). Genes: purL (SAMN05421733_102128, A0A1G6GS84)
  N(2)-formyl-N(1)-(5-phospho-beta-D-ribosyl)glycinamide + L-glutamine + ATP + H2O = 2-formamido-N(1)-(5-O-phospho-beta-D-ribosyl)acetamidine + L-glutamate + ADP + phosphate + H(+) [RHEA:17129]
Step 2 of 2: phosphoribosylformylglycinamidine cyclo-ligase (EC 6.3.3.1). Genes: SAMN05421733_101327 (A0A1G6GKH1), purM (SAMN05421733_102149, A0A1G6GSL8)
  2-formamido-N(1)-(5-O-phospho-beta-D-ribosyl)acetamidine + ATP = 5-amino-1-(5-phospho-beta-D-ribosyl)imidazole + ADP + phosphate + H(+) [RHEA:23032]

Sub-pathway: 5-amino-1-(5-phospho-D-ribosyl)imidazole-4-carboxylate from 5-amino-1-(5-phospho-D-ribosyl)imidazole (N5-CAIR route)
Step 1 of 2: 5-(carboxyamino)imidazole ribonucleotide synthase (EC 6.3.4.18). Genes: purK (SAMN05421733_1147, A0A1G6K2W3)
  5-amino-1-(5-phospho-beta-D-ribosyl)imidazole + hydrogencarbonate + ATP = 5-carboxyamino-1-(5-phospho-D-ribosyl)imidazole + ADP + phosphate + 2 H(+) [RHEA:19317]
Step 2 of 2: 5-(carboxyamino)imidazole ribonucleotide mutase (EC 5.4.99.18). Genes: purE (SAMN05421733_1148, A0A1G6K2G8)
  5-carboxyamino-1-(5-phospho-D-ribosyl)imidazole + H(+) = 5-amino-1-(5-phospho-D-ribosyl)imidazole-4-carboxylate [RHEA:13193]

Sub-pathway: 5-amino-1-(5-phospho-D-ribosyl)imidazole-4-carboxamide from 5-amino-1-(5-phospho-D-ribosyl)imidazole-4-carboxylate
Step 1 of 2: phosphoribosylaminoimidazolesuccinocarboxamide synthase (EC 6.3.2.6). Genes: purC (SAMN05421733_101385, A0A1G6GLG8)
  5-amino-1-(5-phospho-D-ribosyl)imidazole-4-carboxylate + L-aspartate + ATP = (2S)-2-[5-amino-1-(5-phospho-beta-D-ribosyl)imidazole-4-carboxamido]succinate + ADP + phosphate + 2 H(+) [RHEA:22628]
Step 2 of 2: adenylosuccinate lyase (EC 4.3.2.2). Genes: SAMN05421733_102177 (A0A1G6GSX1)
  (2S)-2-[5-amino-1-(5-phospho-beta-D-ribosyl)imidazole-4-carboxamido]succinate = 5-amino-1-(5-phospho-beta-D-ribosyl)imidazole-4-carboxamide + fumarate [RHEA:23920]
  N(6)-(1,2-dicarboxyethyl)-AMP = fumarate + AMP [RHEA:16853]

Sub-pathway: formate from 10-formyl-5,6,7,8-tetrahydrofolate
Step 1 of 1: formyltetrahydrofolate deformylase (EC 3.5.1.10). Genes: purU (SAMN05421733_10759, A0A1G6HXE7)
  (6R)-10-formyltetrahydrofolate + H2O = (6S)-5,6,7,8-tetrahydrofolate + formate + H(+) [RHEA:19833]

Pathway: IMP biosynthesis via de novo pathway (purine metabolism) in Acinetobacter boissieri.
